Organism: Selaginella moellendorffii
Source: MapMan bin assignment (PLAZA 5.0)

ALA-ALIS flippase complex (10):
SMO111G0171, SMO116G0312, SMO141G0152, SMO196G0280, SMO235G0032, SMO358G0489, SMO361G0611, SMO364G0128, SMO367G0069, SMO367G0769

Scramblase (1):
SMO196G0267

MapMan bin: Lipid metabolism > lipid trafficking > endoplasmic reticulum-plastid lipid transfer > phospholipid transverse translocation
Identifier: 5.8.2.1
Parent bin: Lipid metabolism > lipid trafficking > endoplasmic reticulum-plastid lipid transfer
Child terms with annotated genes: Lipid metabolism > lipid trafficking > endoplasmic reticulum-plastid lipid transfer > phospholipid transverse translocation > ALA-ALIS flippase complex (10); Lipid metabolism > lipid trafficking > endoplasmic reticulum-plastid lipid transfer > phospholipid transverse translocation > phospholipid scramblase (1)
